Organism: Micromonas commoda. Proteins placed by automatic annotation (unreviewed entries).

Sub-pathway: chorismate from D-erythrose 4-phosphate and phosphoenolpyruvate
Step 1 of 7: 3-deoxy-7-phosphoheptulonate synthase (EC 2.5.1.54). Genes: MICPUN_107678 (C1DYV8)
  D-erythrose 4-phosphate + phosphoenolpyruvate + H2O = 7-phospho-2-dehydro-3-deoxy-D-arabino-heptonate + phosphate [RHEA:14717]
Step 5 of 7: shikimate kinase (EC 2.7.1.71). Genes: MICPUN_103803 (C1EGE2)
  shikimate + ATP = 3-phosphoshikimate + ADP + H(+) [RHEA:13121]
Step 6 of 7: 3-phosphoshikimate 1-carboxyvinyltransferase (EC 2.5.1.19). Genes: MICPUN_54614 (C1EG02)
  3-phosphoshikimate + phosphoenolpyruvate = 5-O-(1-carboxyvinyl)-3-phosphoshikimate + phosphate [RHEA:21256]
Step 7 of 7: chorismate synthase (EC 4.2.3.5). Genes: MICPUN_58411 (C1E5R8)
  5-O-(1-carboxyvinyl)-3-phosphoshikimate = chorismate + phosphate [RHEA:21020]

Not placed at a step:
Other members. Genes: MICPUN_89537 (C1FDQ3)

Pathway: chorismate biosynthesis (metabolic intermediate biosynthesis) in Micromonas commoda.
